Myo-inositol biosynthesis in Serilophus lunatus

Class: Polyol metabolism. Proteins placed by automatic annotation (unreviewed entries).

Sub-pathway: myo-inositol from D-glucose 6-phosphate
Step 1 of 2: inositol-3-phosphate synthase (EC 5.5.1.4). Genes: Isyna1a (SERLUN_R14994, A0A7L1DKS9)
  D-glucose 6-phosphate = 1D-myo-inositol 3-phosphate [RHEA:10716]
Step 2 of 2: inositol-phosphate phosphatase (EC 3.1.3.25). Genes: Impa2 (SERLUN_R10963, A0A7L1CRW2)
  a myo-inositol phosphate + H2O = myo-inositol + phosphate [RHEA:24056]

Not placed at a step:
Other members. Genes: Impa1 (SERLUN_R05096, A0A7L1CYC1)
